Photosynthesis > calvin cycle > triosephosphate isomerase
Tripterygium wilfordii, MapMan bin assignment (PLAZA 5.0)

Identifier: 1.2.4
Parent bin: Photosynthesis > calvin cycle

Genes assigned to this bin (2):
- TWI75G0899
- TWI79G0193
